NAD(+) biosynthesis in Baudoinia panamericana UAMH 10762

Class: Cofactor biosynthesis. Proteins placed by automatic annotation (unreviewed entries).

Sub-pathway: nicotinate D-ribonucleotide from nicotinate
Step 1 of 1: nicotinate phosphoribosyltransferase (EC 6.3.4.21). Genes: BAUCODRAFT_35624 (M2MSC4)
  5-phospho-alpha-D-ribose 1-diphosphate + nicotinate + ATP + H2O = nicotinate beta-D-ribonucleotide + ADP + phosphate + diphosphate [RHEA:36163]

Sub-pathway: quinolinate from L-kynurenine
Step 1 of 3: kynurenine 3-monooxygenase (EC 1.14.13.9). Genes: BNA4 (BAUCODRAFT_35599, M2LJH9)
  L-kynurenine + NADPH + O2 + H(+) = 3-hydroxy-L-kynurenine + NADP(+) + H2O [RHEA:20545]
Step 2 of 3: kynureninase (EC 3.7.1.3). Genes: BNA5 (BAUCODRAFT_151118, M2N196)
  3-hydroxy-L-kynurenine + H2O = 3-hydroxyanthranilate + L-alanine + H(+) [RHEA:25143]
  L-kynurenine + H2O = anthranilate + L-alanine + H(+) [RHEA:16813]
Step 3 of 3: 3-hydroxyanthranilate 3,4-dioxygenase (EC 1.13.11.6). Genes: BNA1 (BAUCODRAFT_149409, M2LM96)
  3-hydroxyanthranilate + O2 = (2Z,4Z)-2-amino-3-carboxymuconate 6-semialdehyde [RHEA:17953]

Sub-pathway: nicotinate D-ribonucleotide from quinolinate
Step 1 of 1: nicotinate-nucleotide diphosphorylase (carboxylating) (EC 2.4.2.19). Genes: BAUCODRAFT_371024 (M2NM45)
  nicotinate beta-D-ribonucleotide + CO2 + diphosphate = quinolinate + 5-phospho-alpha-D-ribose 1-diphosphate + 2 H(+) [RHEA:12733]

Sub-pathway: deamido-NAD(+) from nicotinate D-ribonucleotide
Step 1 of 1: nicotinate-nucleotide adenylyltransferase (EC 2.7.7.18); nicotinamide-nucleotide adenylyltransferase (EC 2.7.7.1). Genes: BAUCODRAFT_62887 (M2NK26)
  nicotinate beta-D-ribonucleotide + ATP + H(+) = deamido-NAD(+) + diphosphate [RHEA:22860]
  beta-nicotinamide D-ribonucleotide + ATP + H(+) = diphosphate + NAD(+) [RHEA:21360]

Sub-pathway: NAD(+) from deamido-NAD(+) (L-Gln route)
Step 1 of 1: NAD(+) synthase (glutamine-hydrolyzing) (EC 6.3.5.1). Genes: BAUCODRAFT_330188 (M2MYX2)
  deamido-NAD(+) + L-glutamine + ATP + H2O = L-glutamate + AMP + diphosphate + NAD(+) + H(+) [RHEA:24384]
